AGORA2 Pseudomonas putida NB2011: Valine, leucine, and isoleucine metabolism
Organism: Pseudomonas putida NB2011
51 reactions and 44 genes.
Reactions are grouped by the subsystem they have in other AGORA2 strains.

- 2-methylbutanoyl-CoA(4-) + dihydrolipoamide <=> S-(2-Methylbutanoyl)-dihydrolipoamide + Coenzyme A in the cytoplasm. (S)-2-methylbutanoyl-CoA:enzyme N6-(dihydrolipoyl)lysine S-(2-methylbutanoyl)transferase (EC 2.3.1.168), encoded by L321_RS14880. MetaNetX MNXR80058.
- dihydrolipoamide + Isovaleryl-CoA <=> S-(2-Methylbutanoyl)-dihydrolipoamide + Coenzyme A in the cytoplasm. 3-methylbutanoyl-CoA:enzyme N6-(dihydrolipoyl)lysine (EC 2.3.1.168), encoded by L321_RS14880. MetaNetX MNXR80105.
- 2-Methyl-1-hydroxybutyl-TPP + lipoamide <=> S-(2-Methylbutanoyl)-dihydrolipoamide + Thiamine diphosphate in the cytoplasm. LPAMMBT2 (EC 1.2.4.4), encoded by L321_RS14870 and L321_RS14875. MetaNetX MNXR80309.
- 3-methyl-2-oxobutanoate + proton + Thiamine diphosphate => 2-Methyl-1-hydroxypropyl-TPP + Carbon dioxide in the cytoplasm. Branched-chain alpha-keto acid dehydrogenase, E1 component, beta subunit (EC 1.2.4.4), encoded by L321_RS14875 and L321_RS14870. MetaNetX MNXR75110.
- 2-Methyl-1-hydroxypropyl-TPP + lipoamide <=> S-(2-Methylpropanoyl)-dihydrolipoamide + Thiamine diphosphate in the cytoplasm. LPAMMPT (EC 1.2.4.4), encoded by L321_RS14875 and L321_RS14870. MetaNetX MNXR80306.
- dihydrolipoamide + isobutyryl-CoA(4-) <=> S-(2-Methylpropanoyl)-dihydrolipoamide + Coenzyme A in the cytoplasm. 2-methylpropanoyl-coa[c]:enzyme N6-(dihydrolipoyl)lysine (EC 2.3.1.168), encoded by L321_RS14880. MetaNetX MNXR79575.
- 3-methyl-2-oxopentanoate + proton + Thiamine diphosphate => 2-Methyl-1-hydroxybutyl-TPP + Carbon dioxide in the cytoplasm. 3 methyl 2 oxopentanoate decarboxylase (EC 1.2.4.4), encoded by L321_RS14875 and L321_RS14870. MetaNetX MNXR80308.
- 4-methyl-2-oxopentanoate + proton + Thiamine diphosphate => 3-Methyl-1-hydroxybutyl-TPP + Carbon dioxide in the cytoplasm. 4-methyl-2-oxopentanoate decarboxylase (EC 1.2.4.4), encoded by L321_RS14870 and L321_RS14875. MetaNetX MNXR75112.
- 3-Methyl-1-hydroxybutyl-TPP + lipoamide <=> S-(3-Methylbutanoyl)-dihydrolipoamide + Thiamine diphosphate in the cytoplasm. LPAMMBT (EC 1.2.4.4), encoded by L321_RS14870 and L321_RS14875. MetaNetX MNXR80307.
- 2-Oxobutanoate + Hydroxy ethyl Thiamin diphosphate <=> (S)-2-Aceto-2-hydroxybutanoate + Thiamine diphosphate in the cytoplasm. (S)-2-Aceto-2-hydroxybutanoate pyruvate-lyase (carboxylating) (EC 2.2.1.6), encoded by 1330531.3.802_6.peg or 1330531.3.803_7.peg. MetaNetX MNXR79679.
- (S)-2-Aceto-2-hydroxybutanoate <=> (R)-3-Hydroxy-3-methyl-2-oxopentanoate in the cytoplasm. (S)-2-Aceto-2-hydroxybutanoate isomerase (EC 1.1.1.86, 5.4.99.3), encoded by L321_RS04090. MetaNetX MNXR76597.
- (R)-2,3-Dihydroxy-3-methylpentanoate + Nicotinamide adenine dinucleotide phosphate <=> (R)-3-Hydroxy-3-methyl-2-oxopentanoate + proton + Nicotinamide adenine dinucleotide phosphate - reduced in the cytoplasm. (R)-2,3-Dihydroxy-3-methylpentanoate:NADP+ oxidoreductase (EC 1.1.1.86), encoded by L321_RS04090. MetaNetX MNXR83171.
- (S)-2-Aceto-2-hydroxybutanoate + proton + Nicotinamide adenine dinucleotide phosphate - reduced <=> (R)-2,3-Dihydroxy-3-methylpentanoate + Nicotinamide adenine dinucleotide phosphate in the cytoplasm. ketol-acid reductoisomerase (2-Acetolactate) (EC 1.1.1.86), encoded by 1330531.3.804.peg.
- (R)-2,3-Dihydroxy-3-methylpentanoate => 3-methyl-2-oxopentanoate + Water in the cytoplasm. Dihydroxy-acid dehydratase (2,3-dihydroxy-3-methylpentanoate) (EC 4.2.1.9), encoded by 1330531.3.2368.peg. MetaNetX MNXR79704.
- 2-Oxoglutarate + L-isoleucine <=> 3-methyl-2-oxopentanoate + L-glutamate in the cytoplasm. Isoleucine Transaminase (EC 2.6.1.42), encoded by 1330531.3.4046_18.peg. Rhea 24804; KEGG R02199; MetaNetX MNXR96228.
- 2-Oxoglutarate + L-leucine <=> 4-methyl-2-oxopentanoate + L-glutamate in the cytoplasm. Leucine Transaminase (EC 2.6.1.42, 2.6.1.6, 2.6.1.67), encoded by 1330531.3.4046_18.peg. Rhea 18324; KEGG R01090; MetaNetX MNXR96229.
- 4-methyl-2-oxopentanoate + Coenzyme A + Nicotinamide adenine dinucleotide <=> Carbon dioxide + Isovaleryl-CoA + Nicotinamide adenine dinucleotide - reduced in the cytoplasm. 2-oxoisovalerate dehydrogenase (acylating; 4-methyl-2-oxopentaoate) (EC 1.2.1.25), no gene assigned. MetaNetX MNXR3955.
- Flavin adenine dinucleotide oxidized + Isovaleryl-CoA <=> 3-methylbut-2-enoyl-CoA(4-) + Flavin adenine dinucleotide reduced in the cytoplasm. 3-Methylbutanoyl-CoA:(acceptor) 2,3-oxidoreductase (EC 1.3.8.4), encoded by L321_RS08985. MetaNetX MNXR81484.
- 3-methylbut-2-enoyl-CoA(4-) + ATP + Bicarbonate <=> trans-3-methylglutaconyl-CoA(5-) + ADP + proton + hydrogenphosphate in the cytoplasm. Methylcrotonyl-CoA carboxylase (EC 6.4.1.4), encoded by L321_RS09000 or (L321_RS08990 and unknown gene). MetaNetX MNXR3438.
- Hydroxymethylglutaryl-CoA <=> trans-3-methylglutaconyl-CoA(5-) + Water in the cytoplasm. (S)-3-Hydroxy-3-methylglutaryl-CoA hydro-lyase (EC 4.2.1.18), encoded by L321_RS08995. MetaNetX MNXR3519.
- 2-Oxoglutarate + L-valine <=> 3-methyl-2-oxobutanoate + L-glutamate in the cytoplasm. Valine Transaminase (EC 2.6.1.42, 2.6.1.6), encoded by 1330531.3.4046_18.peg. KEGG R01214; MetaNetX MNXR96230.
- 3-Carboxy-3-hydroxy-4-methylpentanoate + Coenzyme A + proton <=> 3-methyl-2-oxobutanoate + Acetyl-CoA + Water in the cytoplasm. 3-methyl-2-oxobutanoate synthase (EC 2.3.3.13, 4.1.3.12), encoded by 1330531.3.1844.peg. MetaNetX MNXR3135.
- Water + Nicotinamide adenine dinucleotide + L-valine <=> 3-methyl-2-oxobutanoate + proton + Nicotinamide adenine dinucleotide - reduced + Ammonium in the cytoplasm. Valine dehydrogenase (NAD+) (EC 1.4.1.23), encoded by 1330531.3.4598.peg. MetaNetX MNXR93715.
- 3-methyl-2-oxobutanoate + Coenzyme A + Nicotinamide adenine dinucleotide => Carbon dioxide + isobutyryl-CoA(4-) + Nicotinamide adenine dinucleotide - reduced in the cytoplasm. 2-oxoisovalerate dehydrogenase (acylating; 3-methyl-2-oxobutanoate) (EC 1.2.1.25), no gene assigned.
- 2 isobutyryl-CoA(4-) + O2 => 2 2-Methylprop-2-enoyl-CoA + 2 Water in the cytoplasm. acyl-CoA dehydrogenase (Isobutiryl-CoA) (EC 1.3.8.1), encoded by L321_RS19305 or L321_RS13760 or L321_RS00175 or L321_RS21145 or L321_RS11070 or L321_RS01020. MetaNetX MNXR428.
- Flavin adenine dinucleotide oxidized + isobutyryl-CoA(4-) <=> 2-Methylprop-2-enoyl-CoA + Flavin adenine dinucleotide reduced in the cytoplasm. 2-Methylpropanoyl-coa[c]:(acceptor) 2,3-oxidoreductase (EC 1.3.8.1, 1.3.8.7, 1.3.99.12), encoded by L321_RS11060 or L321_RS20155. MetaNetX MNXR81485.
- Pyruvate + L-valine <=> 3-methyl-2-oxobutanoate + L-alanine in the cytoplasm. Valine-pyruvate aminotransferase, reversible (EC 2.6.1.66), encoded by 1330531.3.790.peg. MetaNetX MNXR5342.
- proton + Pyruvate + Thiamine diphosphate => Carbon dioxide + Hydroxy ethyl Thiamin diphosphate in the cytoplasm. pyruvatethiamin diphosphate acetaldehydetransferase (EC 2.2.1.6), encoded by (L321_RS04085 and L321_RS04080) or L321_RS11755. MetaNetX MNXR73600.
- (S)-2-Acetolactate + Thiamine diphosphate <=> Hydroxy ethyl Thiamin diphosphate + Pyruvate in the cytoplasm. 2-Acetolactate pyruvate-lyase (carboxylating) (EC 2.2.1.6), encoded by 1330531.3.802_6.peg or 1330531.3.803_7.peg. MetaNetX MNXR70454.
- S-Acetyldihydrolipoamide + Thiamine diphosphate => Hydroxy ethyl Thiamin diphosphate + lipoamide in the cytoplasm. Lipoamide synthase (EC 1.2.4.1), encoded by L321_RS11755. MetaNetX MNXR79609.
- 2-methylbutanoyl-CoA(4-) + Flavin adenine dinucleotide oxidized <=> 2-methylcrotonoyl-CoA(4-) + Flavin adenine dinucleotide reduced in the cytoplasm. (S)-2-methylbutanoyl-coa[c]:acceptor 2,3-oxidoreductase (EC 1.3.8.1, 1.3.8.7, 1.3.99.12), encoded by L321_RS20155 or L321_RS11060. MetaNetX MNXR81481.
- (S)-3-Hydroxyisobutyryl-CoA + Water => 3-hydroxy-2-methylpropanoate + Coenzyme A + proton in the cytoplasm. 3-hydroxyisobutyryl-CoA hydrolase (EC 3.1.2.4), encoded by L321_RS19300. MetaNetX MNXR32754.
- 3-hydroxy-2-methylpropanoate + Nicotinamide adenine dinucleotide => 2-methyl-3-oxopropanoate + proton + Nicotinamide adenine dinucleotide - reduced in the cytoplasm. 3 hydroxyisobutyrate dehydrogenase (EC 1.1.1.31), encoded by L321_RS06875 or L321_RS05860 or L321_RS21175 or L321_RS01265 or L321_RS06110. MetaNetX MNXR2960.
- 2-methyl-3-oxopropanoate + Coenzyme A + Nicotinamide adenine dinucleotide => Carbon dioxide + Nicotinamide adenine dinucleotide - reduced + Propanoyl-CoA in the cytoplasm. methylmalonate-semialdehyde dehydrogenase (EC 1.2.1.27), encoded by L321_RS21515 or L321_RS06880. MetaNetX MNXR3609.
- 3-hydroxy-2-methylpropanoate + Nicotinamide adenine dinucleotide => proton + (S)-Methylmalonate semialdehyde + Nicotinamide adenine dinucleotide - reduced in the cytoplasm. 3-hydroxyisobutyrate dehydrogenase (EC 1.1.1.31), no gene assigned.
- Coenzyme A + (S)-Methylmalonate semialdehyde + Nicotinamide adenine dinucleotide => Carbon dioxide + Nicotinamide adenine dinucleotide - reduced + Propanoyl-CoA in the cytoplasm. (S)-Methylmalonate semialdehyde:NAD+ oxidoreductase (CoA-propanoylating) (EC 1.2.1.27), no gene assigned.
- 2 2-methylbutanoyl-CoA(4-) + O2 => 2 2-methylcrotonoyl-CoA(4-) + 2 Water in the cytoplasm. (S)-2-methylbutanoyl-CoA:oxygen 2,3-oxidoreductase (EC 1.3.8.1), encoded by L321_RS10000 or L321_RS01020 or L321_RS11070 or L321_RS21145 or L321_RS00175 or L321_RS13760 or L321_RS19305. MetaNetX MNXR79601.
- (R)-2,3-Dihydroxy-3-methylbutanoate => 3-methyl-2-oxobutanoate + Water in the cytoplasm. dihydroxy-acid dehydratase (2,3-dihydroxy-3-methylbutanoate) (EC 4.2.1.9), encoded by 1330531.3.2368.peg. MetaNetX MNXR68691.
- D-erythro-3-Methylmalate + Nicotinamide adenine dinucleotide => 2-Oxobutanoate + Carbon dioxide + Nicotinamide adenine dinucleotide - reduced in the cytoplasm. (2R,3S)-3-methylmalate:NAD+ oxidoreductase, encoded by 1330531.3.1998.peg.
- 3-Carboxy-2-hydroxy-4-methylpentanoate + Nicotinamide adenine dinucleotide <=> 3-Carboxy-4-methyl-2-oxopentanoate + proton + Nicotinamide adenine dinucleotide - reduced in the cytoplasm. 3-isopropylmalate dehydrogenase (EC 1.1.1.85), encoded by 1330531.3.1998.peg. MetaNetX MNXR3132.
- 3-Carboxy-4-methyl-2-oxopentanoate + proton => 4-methyl-2-oxopentanoate + Carbon dioxide in the cytoplasm. 2-Oxo-4-methyl-3-carboxypentanoate decarboxylation (EC 1.1.1.85), no gene assigned. MetaNetX MNXR3962.
- 3-Carboxy-2-hydroxy-4-methylpentanoate <=> 2-Isopropylmaleate + Water in the cytoplasm. 3-isopropylmalate dehydratase (EC 4.2.1.33), encoded by 1330531.3.1995_15.peg or 1330531.3.1996_16.peg. MetaNetX MNXR3134.
- 2-Isopropylmaleate + Water <=> 3-Carboxy-3-hydroxy-4-methylpentanoate in the cytoplasm. 2-isopropylmalate hydratase (EC 4.2.1.33), encoded by 1330531.3.1995_15.peg or 1330531.3.1996_16.peg. MetaNetX MNXR3133.
- (R)-2,3-Dihydroxy-3-methylbutanoate + Nicotinamide adenine dinucleotide phosphate <=> (S)-2-Acetolactate + proton + Nicotinamide adenine dinucleotide phosphate - reduced in the cytoplasm. ketol-acid reductoisomerase (2,3-dihydroxy-3-methylbutanoate) (EC 1.1.1.86), encoded by 1330531.3.804.peg. MetaNetX MNXR69294.
- (S)-2-Acetolactate <=> 2-Oxo-3-hydroxyisovalerate in the cytoplasm. (S)-2-Acetolactate isomerase (EC 5.4.99.3, 1.1.1.86), encoded by 1330531.3.804.peg. MetaNetX MNXR74397.
- (R)-2,3-Dihydroxy-3-methylbutanoate + Nicotinamide adenine dinucleotide phosphate <=> 2-Oxo-3-hydroxyisovalerate + proton + Nicotinamide adenine dinucleotide phosphate - reduced in the cytoplasm. ketol-acid reductoisomerase (2,3-dihydroxy-3-methylbutanoate) (EC 1.1.1.86), encoded by 1330531.3.804.peg. MetaNetX MNXR74267.
- Water + L-leucine + Nicotinamide adenine dinucleotide => 4-methyl-2-oxopentanoate + proton + Nicotinamide adenine dinucleotide - reduced + Ammonium in the cytoplasm. L-leucine:NAD+ oxidoreductase(deaminating) irreversible, encoded by 1330531.3.4598.peg.
- Water + L-isoleucine + Nicotinamide adenine dinucleotide => 3-methyl-2-oxopentanoate + proton + Nicotinamide adenine dinucleotide - reduced + Ammonium in the cytoplasm. ile-L[c]:nad[c]+ oxidoreductase(deaminating) irreversible, encoded by 1330531.3.4598.peg.
- 2-methylacetoacetyl-CoA(4-) + Coenzyme A => Acetyl-CoA + Propanoyl-CoA in the cytoplasm. 2-Methylacetyl-CoA thiolase (EC 2.3.1.16), encoded by L321_RS01260 or L321_RS05330 or L321_RS21590 or L321_RS21180 or L321_RS11065. MetaNetX MNXR342.
- Coenzyme A + 3-oxopropanoate + Nicotinamide adenine dinucleotide => Acetyl-CoA + Carbon dioxide + Nicotinamide adenine dinucleotide - reduced in the cytoplasm. methylmalonate-semialdehyde dehydrogenase (malonic semialdehyde) (EC 1.2.1.27), encoded by L321_RS06880 or L321_RS21515. MetaNetX MNXR3607.
- Acetoacetate + Succinyl-CoA => Acetoacetyl-CoA + Succinate in the cytoplasm. 3-oxoacid CoA-transferase (Succinyl-CoA: acetoacetate) (EC 2.8.3.5), no gene assigned.

Genes: L321_RS04090, L321_RS14880, L321_RS20155, L321_RS11060, L321_RS19300, L321_RS14875, L321_RS14870, 1330531.3.1844.peg, 1330531.3.802_6.peg, 1330531.3.803_7.peg, L321_RS04085, L321_RS04080, L321_RS11755, L321_RS10000, L321_RS01020, L321_RS11070, L321_RS21145, L321_RS00175, L321_RS13760, L321_RS19305, L321_RS08985, 1330531.3.804.peg, 1330531.3.2368.peg, L321_RS06875, L321_RS05860, L321_RS21175, L321_RS01265, L321_RS06110, 1330531.3.4046_18.peg, 1330531.3.1998.peg, 1330531.3.1995_15.peg, 1330531.3.1996_16.peg, 1330531.3.4598.peg, L321_RS01260, L321_RS05330, L321_RS21590, L321_RS21180, L321_RS11065, L321_RS09000, L321_RS08990, L321_RS08995, L321_RS21515, L321_RS06880, 1330531.3.790.peg